Organism: Streptomyces jeddahensis. Proteins placed by automatic annotation (unreviewed entries).

Sub-pathway: acetoacetate and fumarate from L-phenylalanine
Step 4 of 6: homogentisate 1,2-dioxygenase (EC 1.13.11.5). Genes: hmgA (STSP_07300, A0A177HZW0)
  homogentisate + O2 = 4-maleylacetoacetate + H(+) [RHEA:15449]

Not placed at a step:
Other members. Genes: STSP_51050 (A0A177HMZ0)

Pathway: L-phenylalanine degradation (amino-acid degradation) in Streptomyces jeddahensis.
